XMP biosynthesis via de novo pathway in Gluconacetobacter tumulisoli

Class: Purine metabolism. Proteins placed by automatic annotation (unreviewed entries).

Sub-pathway: XMP from IMP
Step 1 of 1: IMP dehydrogenase (EC 1.1.1.205). Genes: guaB (HLH28_12930, A0A7W4PNA9)
  IMP + NAD(+) + H2O = XMP + NADH + H(+) [RHEA:11708]
